Gluconeogenesis in Brassica oleracea var. oleracea

Class: Carbohydrate biosynthesis. Proteins placed by automatic annotation (unreviewed entries).

Member: phosphoenolpyruvate carboxykinase (ATP) (EC 4.1.1.49). Genes: Bo1g003330 (A0A0D3A156), Bo2g168210 (A0A0D3AYZ2), Bo3g097830 (A0A0D3BEP1), Bo7g118780 (A0A0D3DI80)
  oxaloacetate + ATP = phosphoenolpyruvate + ADP + CO2 [RHEA:18617]
